Methionine and cysteine metabolism in Lactobacillus jensenii 269 3
Subsystem of AGORA2 Lactobacillus jensenii 269 3, a genome-scale metabolic model of Lactobacillus jensenii 269 3, version 2.01. It holds 9 reactions and 9 genes.
Reactions are grouped by the subsystem they have in other AGORA2 strains.

1. Adenosylhomocysteinase, EC 3.3.1.1
   S-Adenosyl-L-homocysteine + H2O <=> Adenosine + L-homocysteine  (cytoplasm)

2. 5-MethyltetrahydrofolateL-homocysteine S-methyltransferase, EC 2.1.1.13
   5-Methyltetrahydrofolate + L-homocysteine <=> H+ + L-methionine + 5,6,7,8-Tetrahydrofolate  (cytoplasm)

3. Methionine Adenosyltransferase, EC 2.5.1.6
   ATP + H2O + L-methionine => S-Adenosyl-L-methionine + phosphate + Diphosphate  (cytoplasm)
   Genes: LACJE0001_RS04685

4. L-methionine-S-oxide reductase, reversible, EC 1.8.4.13, 1.8.4.14
   L-Methionine Sulfoxide + Reduced thioredoxin <=> H2O + L-methionine + Oxidized thioredoxin  (cytoplasm)
   Genes: LACJE0001_RS01580

5. S-adenosylhomocysteine nucleosidase reversible, EC 3.2.2.9
   S-Adenosyl-L-homocysteine + H2O <=> Adenine + S-Ribosyl-L-homocysteine  (cytoplasm)
   Genes: LACJE0001_RS04495 and LACJE0001_RS04495

6. Cystathionine G-Lyase, EC 4.4.1.1
   L-cystathionine + H2O => 2-Oxobutanoate + L-cysteine + Ammonium  (cytoplasm)
   Genes: LACJE0001_RS07195

7. Cysteine Desulfhydrase, EC 4.4.1.1
   L-cysteine + H2O => Hydrogen sulfide + Ammonium + Pyruvate  (cytoplasm)
   Genes: LACJE0001_RS07195 or BUE77_RS00655

8. 3-Mercaptolactate:NAD+ Oxidoreductase, EC 1.1.1.27
   3-Mercaptolactate + NAD+ <=> H+ + 3-mercaptopyruvate + NADH  (cytoplasm)
   Genes: BUE77_RS04200 or LACJE0001_RS01670

9. L-Serine Ammonia-Lyase Ec:4.3.1.17
   L-serine => Ammonium + Pyruvate  (cytoplasm)
   Genes: LACJE0001_RS07450 and LACJE0001_RS07445